RPL10: predicted functional interactions
Reactome functional interaction network. Organism: Homo sapiens.

- RPL10 has a predicted functional interaction (classifier score) with ABCE1 (0.89), ACTC1 (0.93), AURKB (0.89), CHD4 (0.88), DDX5 (0.93), DENR (0.89), DHX9 (0.88), DRG1 (0.89), EIF2B2 (0.89), EIF3F (0.90), EIF4G2 (0.89), EIF5A (0.96), EIF5AL1 (0.88), EPRS1 (0.89), GAPDH (0.93), H1-10 (0.90), H1-5 (0.92), HDAC2 (0.88), HMGB1 (0.89), HMGB2 (0.89), HNRNPU (0.88), HSPA1A (0.89), HSPA5 (0.93), KIF14 (0.88), LYAR (0.88), METTL17 (0.89), MRPL10 (0.93), MRPL11 (0.93), MRPL18 (0.92), MRPL2 (0.93), MRPL27 (0.95), MRPL28 (0.93), MRPL3 (0.93), MRPL37 (0.93), MRPL41 (0.93), MRPL43 (0.93), MRPL55 (0.89), MRPS11 (0.93), MRPS14 (0.93), MRPS15 (0.93), MRPS30 (0.93), MRPS33 (0.89), MRPS5 (0.93), MRPS7 (0.88), MRPS9 (0.93), NAT10 (0.93), NOP2 (0.90), NOP53 (0.90), NPM1 (0.93), PA2G4 (0.96), PARP1 (0.88), PELO (0.90), PUM3 (0.89), RACK1 (0.98), RPL26L1 (0.99), RPL36AL (0.99), RPL3L (0.94), RPL7L1 (0.89), RPLP0P6 (0.95), RPS26P11 (0.93), RPS27L (0.92), RPS4Y2 (0.93), RSL24D1 (0.88), SERBP1 (0.96), SYNCRIP (0.88), TPT1 (0.96), TRIM28 (0.88), WDR5 (0.88), WWP2 (0.89), YBX1 (0.92), YBX3 (0.92).